One subsystem of EMBL GEMs Flavobacterium psychrophilum JIP02 86, a genome-scale metabolic model of Flavobacterium psychrophilum JIP02 86: 97 reactions and 33 genes.
The model file names no subsystems; reactions are grouped by the subsystem or pathway that their identifiers have in BiGG, VMH, KEGG or MetaCyc, so a group may be only a fragment of its pathway.

reaction | equation | compartment | EC | gene rule | PMID
3-oxoacyl-[acyl-carrier-protein] reductase (n-C4:0) | Acetoacetyl-ACP + H+ + NADPH <=> (3R)-3-Hydroxyacyl-[acyl-carrier protein] + NADP+ | cytosol | 1.1.1.100 | YP_001295872.1 or YP_001295918.1 or YP_001296275.1 | -
3-hydroxyacyl-[acyl-carrier-protein] dehydratase (n-C4:0) | (3R)-3-Hydroxyacyl-[acyl-carrier protein] => But-2-enoyl-[acyl-carrier protein] + H2O | cytosol | 4.2.1.58 | YP_001297116.1 | -
Enoyl-[acyl-carrier-protein] reductase (NADH) (n-C4:0) | But-2-enoyl-[acyl-carrier protein] + H+ + NADH => Butyryl-ACP (n-C4:0ACP) + NAD+ | cytosol | 2.3.1.- | YP_001296636.1 | -
3-oxoacyl-[acyl-carrier-protein] synthase (n-C6:0) | Butyryl-ACP (n-C4:0ACP) + H+ + Malonyl-[acyl-carrier protein] => 3-Oxohexanoyl-[acyl-carrier protein] + Acyl carrier protein + CO2 | cytosol | 2.3.1.86 | YP_001295137.1 or YP_001297122.1 or YP_001297141.1 or YP_001297235.1 | -
3-oxoacyl-[acyl-carrier-protein] reductase (n-C6:0) | 3-Oxohexanoyl-[acyl-carrier protein] + H+ + NADPH <=> (R)-3-Hydroxyhexanoyl-[acyl-carrier protein] + NADP+ | cytosol | 2.3.1.86 | YP_001295872.1 or YP_001295918.1 or YP_001296275.1 | -
3-hydroxyacyl-[acyl-carrier-protein] dehydratase (n-C6:0) | (R)-3-Hydroxyhexanoyl-[acyl-carrier protein] => H2O + Trans-Hex-2-enoyl-[acyl-carrier protein] | cytosol | 4.2.1.59 | YP_001297116.1 | -
Enoyl-[acyl-carrier-protein] reductase (NADH) (n-C6:0) | H+ + NADH + Trans-Hex-2-enoyl-[acyl-carrier protein] => Hexanoyl-ACP (n-C6:0ACP) + NAD+ | cytosol | 2.3.1.- | YP_001296636.1 | -
3-oxoacyl-[acyl-carrier-protein] synthase (n-C8:0) | H+ + Hexanoyl-ACP (n-C6:0ACP) + Malonyl-[acyl-carrier protein] => 3-Oxooctanoyl-[acyl-carrier protein] + Acyl carrier protein + CO2 | cytosol | 2.3.1.86 | YP_001295137.1 or YP_001297122.1 or YP_001297141.1 or YP_001297235.1 | -
3-oxoacyl-[acyl-carrier-protein] reductase (n-C8:0) | 3-Oxooctanoyl-[acyl-carrier protein] + H+ + NADPH <=> (R)-3-Hydroxyoctanoyl-[acyl-carrier protein] + NADP+ | cytosol | 2.3.1.86 | YP_001295872.1 or YP_001295918.1 or YP_001296275.1 | -
3-hydroxyacyl-[acyl-carrier-protein] dehydratase (n-C8:0) | (R)-3-Hydroxyoctanoyl-[acyl-carrier protein] => H2O + Trans-Oct-2-enoyl-[acyl-carrier protein] | cytosol | 4.2.1.59 | YP_001297116.1 | -
Enoyl-[acyl-carrier-protein] reductase (NADH) (n-C8:0) | H+ + NADH + Trans-Oct-2-enoyl-[acyl-carrier protein] => NAD+ + Octanoyl-ACP (n-C8:0ACP) | cytosol | 2.3.1.- | YP_001296636.1 | -
3-oxoacyl-[acyl-carrier-protein] synthase (n-C10:0) | H+ + Malonyl-[acyl-carrier protein] + Octanoyl-ACP (n-C8:0ACP) => 3-Oxodecanoyl-[acyl-carrier protein] + Acyl carrier protein + CO2 | cytosol | 2.3.1.86 | YP_001295137.1 or YP_001297122.1 or YP_001297141.1 or YP_001297235.1 | -
3-oxoacyl-[acyl-carrier-protein] reductase (n-C10:0) | 3-Oxodecanoyl-[acyl-carrier protein] + H+ + NADPH <=> (R)-3-Hydroxydecanoyl-[acyl-carrier protein] + NADP+ | cytosol | 2.3.1.86 | YP_001295872.1 or YP_001295918.1 or YP_001296275.1 | -
3-hydroxyacyl-[acyl-carrier-protein] dehydratase (n-C10:0) | (R)-3-Hydroxydecanoyl-[acyl-carrier protein] => H2O + Trans-Dec-2-enoyl-[acyl-carrier protein] | cytosol | 4.2.1.59 | YP_001297116.1 | -
Enoyl-[acyl-carrier-protein] reductase (NADH) (n-C10:0) | H+ + NADH + Trans-Dec-2-enoyl-[acyl-carrier protein] => Decanoyl-ACP (n-C10:0ACP) + NAD+ | cytosol | 2.3.1.- | YP_001296636.1 | -
3-oxoacyl-[acyl-carrier-protein] synthase (n-C12:0) | Decanoyl-ACP (n-C10:0ACP) + H+ + Malonyl-[acyl-carrier protein] => 3-Oxododecanoyl-[acyl-carrier protein] + Acyl carrier protein + CO2 | cytosol | 2.3.1.86 | YP_001295137.1 or YP_001297122.1 or YP_001297141.1 or YP_001297235.1 | -
3-oxoacyl-[acyl-carrier-protein] reductase (n-C12:0) | 3-Oxododecanoyl-[acyl-carrier protein] + H+ + NADPH <=> (R)-3-Hydroxydodecanoyl-[acyl-carrier protein] + NADP+ | cytosol | 2.3.1.86 | YP_001295872.1 or YP_001295918.1 or YP_001296275.1 | -
3-hydroxyacyl-[acyl-carrier-protein] dehydratase (n-C12:0) | (R)-3-Hydroxydodecanoyl-[acyl-carrier protein] => H2O + Trans-Dodec-2-enoyl-[acyl-carrier protein] | cytosol | 4.2.1.59 | YP_001297116.1 | -
Enoyl-[acyl-carrier-protein] reductase (NADH) (n-C12:0) | H+ + NADH + Trans-Dodec-2-enoyl-[acyl-carrier protein] => Dodecanoyl-ACP (n-C12:0ACP) + NAD+ | cytosol | 2.3.1.- | YP_001296636.1 | -
3-oxoacyl-[acyl-carrier-protein] synthase (n-C14:0) | Dodecanoyl-ACP (n-C12:0ACP) + H+ + Malonyl-[acyl-carrier protein] => 3-Oxotetradecanoyl-[acyl-carrier protein] + Acyl carrier protein + CO2 | cytosol | 2.3.1.86 | YP_001295137.1 or YP_001297122.1 or YP_001297141.1 or YP_001297235.1 | -
3-oxoacyl-[acyl-carrier-protein] reductase (n-C14:0) | 3-Oxotetradecanoyl-[acyl-carrier protein] + H+ + NADPH <=> (R)-3-Hydroxytetradecanoyl-[acyl-carrier protein] + NADP+ | cytosol | 2.3.1.86 | YP_001295872.1 or YP_001295918.1 or YP_001296275.1 | -
3-hydroxyacyl-[acyl-carrier-protein] dehydratase (n-C14:0) | (R)-3-Hydroxytetradecanoyl-[acyl-carrier protein] => H2O + Trans-Tetradec-2-enoyl-[acyl-carrier protein] | cytosol | 4.2.1.59 | YP_001297116.1 | -
Enoyl-[acyl-carrier-protein] reductase (NADH) (n-C14:0) | H+ + NADH + Trans-Tetradec-2-enoyl-[acyl-carrier protein] => Myristoyl-ACP (n-C14:0ACP) + NAD+ | cytosol | 2.3.1.- | YP_001296636.1 | -
3-oxoacyl-[acyl-carrier-protein] synthase (n-C16:0) | H+ + Malonyl-[acyl-carrier protein] + Myristoyl-ACP (n-C14:0ACP) => 3-Oxohexadecanoyl-[acyl-carrier protein] + Acyl carrier protein + CO2 | cytosol | 2.3.1.86 | YP_001295137.1 or YP_001297122.1 or YP_001297141.1 or YP_001297235.1 | -
3-oxoacyl-[acyl-carrier-protein] reductase (n-C16:0) | 3-Oxohexadecanoyl-[acyl-carrier protein] + H+ + NADPH <=> R-3-hydroxypalmitoyl-[acyl-carrier protein] + NADP+ | cytosol | 2.3.1.86 | YP_001295872.1 or YP_001295918.1 or YP_001296275.1 | -
3-hydroxyacyl-[acyl-carrier-protein] dehydratase (n-C16:0) | R-3-hydroxypalmitoyl-[acyl-carrier protein] => H2O + Trans-Hexadec-2-enoyl-[acyl-carrier protein] | cytosol | 4.2.1.59 | YP_001297116.1 | -
Enoyl-[acyl-carrier-protein] reductase (NADH) (n-C16:0) | H+ + NADH + Trans-Hexadec-2-enoyl-[acyl-carrier protein] => NAD+ + Palmitoyl-ACP (n-C16:0ACP) | cytosol | 1.3.1.9 | YP_001296636.1 | -
3-oxoacyl-[acyl-carrier-protein] synthase (n-C18:0) | H+ + Malonyl-[acyl-carrier protein] + Palmitoyl-ACP (n-C16:0ACP) => 3-Oxooctadecanoyl-[acyl-carrier protein] + Acyl carrier protein + CO2 | cytosol | 2.3.1.41 | YP_001295137.1 or YP_001297122.1 or YP_001297141.1 or YP_001297235.1 | -
3-oxoacyl-[acyl-carrier-protein] reductase (n-C18:0) | 3-Oxooctadecanoyl-[acyl-carrier protein] + H+ + NADPH <=> (R)-3-Hydroxyoctadecanoyl-[acyl-carrier protein] + NADP+ | cytosol | 1.1.1.100 | YP_001295872.1 or YP_001295918.1 or YP_001296275.1 | -
3-hydroxyacyl-[acyl-carrier-protein] dehydratase (n-C18:0) | (R)-3-Hydroxyoctadecanoyl-[acyl-carrier protein] => H2O + Trans-octadec-2-enoyl-[acyl-carrier protein] | cytosol | 4.2.1.61 | YP_001297116.1 | -
Enoyl-[acyl-carrier-protein] reductase (NADH) (n-C18:0) | H+ + NADH + Trans-octadec-2-enoyl-[acyl-carrier protein] => NAD+ + Octadecanoyl-ACP (n-C18:0ACP) | cytosol | 1.3.1.9 | YP_001296636.1 | -
Acyl-[acyl-carrier-protein] synthetase (n-C14:0) | Acyl carrier protein + ATP + Tetradecanoate (n-C14:0) => AMP + Myristoyl-ACP (n-C14:0ACP) + Diphosphate | cytosol | 6.2.1.20 | - | -
Fatty-acyl-ACP hydrolase | H2O + Myristoyl-ACP (n-C14:0ACP) => Acyl carrier protein + H+ + Tetradecanoate (n-C14:0) | cytosol | 3.1.2.14 | YP_001295769.1 | -
Acyl-[acyl-carrier-protein] synthetase  (n-C16:1) | Acyl carrier protein + ATP + Hexadecenoate (n-C16:1) => AMP + Cis-hexadec-9-enoyl-[acyl-carrier protein] (n-C16:1) + Diphosphate | cytosol | - | - | -
3-oxoacyl-[acyl-carrier-protein] synthase (n-C18:1) | H+ + Cis-hexadec-9-enoyl-[acyl-carrier protein] (n-C16:1) + Malonyl-[acyl-carrier protein] => 3-oxo-cis-vacc-11-enoyl-[acyl-carrier protein] + Acyl carrier protein + CO2 | cytosol | 2.3.1.179 | YP_001295137.1 or YP_001297122.1 or YP_001297141.1 or YP_001297235.1 | -
3-oxoacyl-[acyl-carrier-protein] reductase (n-C18:1) | 3-oxo-cis-vacc-11-enoyl-[acyl-carrier protein] + H+ + NADPH => (R)-3-hydroxy-cis-vacc-11-enoyl-[acyl-carrier protein] + NADP+ | cytosol | 1.1.1.100 | YP_001295872.1 or YP_001295918.1 or YP_001296275.1 | -
3-hydroxyacyl-[acyl-carrier-protein] dehydratase (n-C18:1) | (R)-3-hydroxy-cis-vacc-11-enoyl-[acyl-carrier protein] => H2O + Trans-3-cis-11-vacceoyl-[acyl-carrier protein] | cytosol | 4.2.1.61 | YP_001297116.1 | -
Enoyl-[acyl-carrier-protein] reductase (NADH) (n-C18:1) | H+ + NADH + Trans-3-cis-11-vacceoyl-[acyl-carrier protein] => NAD+ + Cis-octadec-11-enoyl-[acyl-carrier protein] (n-C18:1) | cytosol | 1.3.1.9 | YP_001296636.1 | -
Acyl-[acyl-carrier-protein] synthetase  (n-C18:0) | Acyl carrier protein + ATP + Octadecanoate (n-C18:0) => AMP + Octadecanoyl-ACP (n-C18:0ACP) + Diphosphate | cytosol | 6.2.1.20 | - | -
Acyl-[acyl-carrier-protein] synthetase  (n-C12:0) | Acyl carrier protein + ATP + Dodecanoate (n-C12:0) => AMP + Dodecanoyl-ACP (n-C12:0ACP) + Diphosphate | cytosol | 6.2.1. | - | -
Acyl-[acyl-carrier-protein] synthetase  (n-C10:0) | Acyl carrier protein + ATP + Decanoate (n-C10:0) => AMP + Decanoyl-ACP (n-C10:0ACP) + Diphosphate | cytosol | 6.2.1.20 | - | -
Fatty-acyl-ACP hydrolase | Decanoyl-ACP (n-C10:0ACP) + H2O => Acyl carrier protein + Decanoate (n-C10:0) + H+ | cytosol | 3.1.2.21 | YP_001295769.1 | -
Fatty-acyl-ACP hydrolase | H2O + Cis-hexadec-9-enoyl-[acyl-carrier protein] (n-C16:1) => Acyl carrier protein + H+ + Hexadecenoate (n-C16:1) | cytosol | 3.1.2.14 | YP_001295769.1 | -
Fatty-acyl-ACP hydrolase | H2O + Palmitoyl-ACP (n-C16:0ACP) => Acyl carrier protein + H+ + Hexadecanoate (n-C16:0) | cytosol | 3.1.2.14 | YP_001295769.1 | -
Trans-2-decenoyl-ACP isomerase | Trans-Dec-2-enoyl-[acyl-carrier protein] <=> Cis-dec-3-enoyl-[acyl-carrier protein] (n-C10:1) | cytosol | - | YP_001297116.1 | -
3-oxoacyl-[acyl-carrier-protein] synthase (n-C12:1) | Cis-dec-3-enoyl-[acyl-carrier protein] (n-C10:1) + H+ + Malonyl-[acyl-carrier protein] => 3-oxo-cis-dodec-5-enoyl-[acyl-carrier protein] + Acyl carrier protein + CO2 | cytosol | 2.3.1.41 | YP_001295137.1 or YP_001297122.1 or YP_001297141.1 or YP_001297235.1 | -
3-oxoacyl-[acyl-carrier-protein] reductase (n-C12:1) | 3-oxo-cis-dodec-5-enoyl-[acyl-carrier protein] + H+ + NADPH => (R)-3-hydroxy-cis-dodec-5-enoyl-[acyl-carrier protein] + NADP+ | cytosol | 1.1.1.100 | YP_001295872.1 or YP_001295918.1 or YP_001296275.1 | -
3-hydroxyacyl-[acyl-carrier-protein] dehydratase (n-C12:1) | (R)-3-hydroxy-cis-dodec-5-enoyl-[acyl-carrier protein] => H2O + Trans-3-cis-5-dodecenoyl-[acyl-carrier protein] | cytosol | 4.2.1.61 | YP_001297116.1 | -
Enoyl-[acyl-carrier-protein] reductase (NADH) (n-C12:1) | H+ + NADH + Trans-3-cis-5-dodecenoyl-[acyl-carrier protein] => Cis-dodec-5-enoyl-[acyl-carrier protein] (n-C12:1) + NAD+ | cytosol | 1.3.1.9 | YP_001296636.1 | -
3-oxoacyl-[acyl-carrier-protein] synthase (n-C14:1) | Cis-dodec-5-enoyl-[acyl-carrier protein] (n-C12:1) + H+ + Malonyl-[acyl-carrier protein] => 3-oxo-cis-myristol-7-eoyl-[acyl-carrier protein] + Acyl carrier protein + CO2 | cytosol | 2.3.1.41 | YP_001295137.1 or YP_001297122.1 or YP_001297141.1 or YP_001297235.1 | -
3-oxoacyl-[acyl-carrier-protein] reductase (n-C14:1) | 3-oxo-cis-myristol-7-eoyl-[acyl-carrier protein] + H+ + NADPH => (R)-3-hydroxy-cis-myristol-7-eoyl-[acyl-carrier protein] + NADP+ | cytosol | 1.1.1.100 | YP_001295872.1 or YP_001295918.1 or YP_001296275.1 | -
3-hydroxyacyl-[acyl-carrier-protein] dehydratase (n-C14:1) | (R)-3-hydroxy-cis-myristol-7-eoyl-[acyl-carrier protein] => H2O + Trans-3-cis-7-myristoleoyl-[acyl-carrier protein] | cytosol | 4.2.1.61 | YP_001297116.1 | -
Enoyl-[acyl-carrier-protein] reductase (NADH) (n-C14:1) | H+ + NADH + Trans-3-cis-7-myristoleoyl-[acyl-carrier protein] => NAD+ + Cis-tetradec-7-enoyl-[acyl-carrier protein] (n-C14:1) | cytosol | 1.3.1.9 | YP_001296636.1 | -
3-oxoacyl-[acyl-carrier-protein] synthase (n-C16:1) | H+ + Malonyl-[acyl-carrier protein] + Cis-tetradec-7-enoyl-[acyl-carrier protein] (n-C14:1) => 3-oxo-cis-palm-9-eoyl-[acyl-carrier protein] + Acyl carrier protein + CO2 | cytosol | 2.3.1.41 | YP_001295137.1 or YP_001297122.1 or YP_001297141.1 or YP_001297235.1 | -
3-oxoacyl-[acyl-carrier-protein] reductase (n-C16:1) | 3-oxo-cis-palm-9-eoyl-[acyl-carrier protein] + H+ + NADPH => (R)-3-hydroxy-cis-palm-9-eoyl-[acyl-carrier protein] + NADP+ | cytosol | 1.1.1.100 | YP_001295872.1 or YP_001295918.1 or YP_001296275.1 | -
3-hydroxyacyl-[acyl-carrier-protein] dehydratase (n-C16:1) | (R)-3-hydroxy-cis-palm-9-eoyl-[acyl-carrier protein] => H2O + Trans-3-cis-9-palmitoleoyl-[acyl-carrier protein] | cytosol | 4.2.1.61 | YP_001297116.1 | -
Enoyl-[acyl-carrier-protein] reductase (NADH) (n-C16:1) | H+ + NADH + Trans-3-cis-9-palmitoleoyl-[acyl-carrier protein] => Cis-hexadec-9-enoyl-[acyl-carrier protein] (n-C16:1) + NAD+ | cytosol | 1.3.1.9 | YP_001296636.1 | -
Fatty-acyl-ACP hydrolase | H2O + Cis-tetradec-7-enoyl-[acyl-carrier protein] (n-C14:1) => Acyl carrier protein + H+ + Tetradecenoate (n-C14:1) | cytosol | 3.1.2.14 | YP_001295769.1 | -
D-alanine-D-alanine ligase (reversible) | 2 D-Alanine + ATP <=> ADP + D-Alanyl-D-alanine + H+ + Phosphate | cytosol | 6.3.2.4 | YP_001295574.1 | -
UDP-N-acetylmuramoyl-L-alanyl-D-glutamyl-meso-2,6-diaminopimeloyl-D-alanyl-D-alanine synthetase | D-Alanyl-D-alanine + ATP + UDP-N-acetylmuramoyl-L-alanyl-D-gamma-glutamyl-meso-2,6-diaminopimelate => ADP + H+ + Phosphate + UDP-N-acetylmuramoyl-L-alanyl-D-glutamyl-meso-2,6-diaminopimeloyl-D-alanyl-D-alanine | cytosol | 6.3.2.10 | YP_001296282.1 | -
Phospho-N-acetylmuramoyl-pentapeptide-transferase (meso-2,6-diaminopimelate) | Undecaprenyl phosphate + UDP-N-acetylmuramoyl-L-alanyl-D-glutamyl-meso-2,6-diaminopimeloyl-D-alanyl-D-alanine => Undecaprenyl-diphospho-N-acetylmuramoyl-L-alanyl-D-glutamyl-meso-2,6-diaminopimeloyl-D-alanyl-D-alanine + UMP | cytosol | 2.7.8.13 | YP_001296924.1 | -
UDP-N-acetylglucosamine-N-acetylmuramyl-(pentapeptide)pyrophosphoryl-undecaprenol N-acetylglucosamine transferase | UDP-N-acetyl-D-glucosamine + Undecaprenyl-diphospho-N-acetylmuramoyl-L-alanyl-D-glutamyl-meso-2,6-diaminopimeloyl-D-alanyl-D-alanine => H+ + Undecaprenyl-diphospho-N-acetylmuramoyl-(N-acetylglucosamine)-L-ala-D-glu-meso-2,6-diaminopimeloyl-D-ala-D-ala + UDP | cytosol | 2.4.1.227 | YP_001296921.1 | -
Fatty-acid-CoA thioesterase (tetradecanoate) | H2O + Tetradecanoyl-CoA (n-C14:0CoA) => CoA + H+ + Tetradecanoate (n-C14:0) | cytosol | 3.1.2.2 | YP_001297293.1 | -
Fatty-acid-CoA thioesterase (hexadecanoate) | H2O + Palmitoyl-CoA (n-C16:0CoA) => CoA + H+ + Hexadecanoate (n-C16:0) | cytosol | 3.1.2.22 | YP_001297293.1 | -
Fatty-acid-CoA thioesterase (octadecanoate) | H2O + Stearoyl-CoA (n-C18:0CoA) => CoA + H+ + Octadecanoate (n-C18:0) | cytosol | 3.1.2.2 | - | -
Fatty-acid-CoA thioesterase (octadecenoate) | H2O + Octadecenoyl-CoA (n-C18:1CoA) => CoA + H+ + Octadecenoate (n-C18:1) | cytosol | - | - | -
Fatty-acid-CoA ligase (tetradecenoate transport via vectoral Co-A coupling) | ATP [cytosol] + CoA [cytosol] + H+ [periplasm] + Tetradecenoate (n-C14:1) [periplasm] => AMP [cytosol] + H+ [cytosol] + Diphosphate [cytosol] + Tetradecenoyl-CoA (n-C14:1CoA) [cytosol] | several | - | - | -
Fatty-acid-CoA ligase (hexadecenoate transport via vectoral Co-A coupling) | ATP [cytosol] + CoA [cytosol] + H+ [periplasm] + Hexadecenoate (n-C16:1) [periplasm] => AMP [cytosol] + H+ [cytosol] + Hexadecenoyl-CoA (n-C16:1CoA) [cytosol] + Diphosphate [cytosol] | several | - | - | -
Fatty-acid-CoA thioesterase (hexadecenoate) | H2O + Hexadecenoyl-CoA (n-C16:1CoA) => CoA + H+ + Hexadecenoate (n-C16:1) | cytosol | - | YP_001297293.1 | -
Glucosamine-1-phosphate N-acetyltransferase | Acetyl-CoA + D-Glucosamine 1-phosphate => N-Acetyl-D-glucosamine 1-phosphate + CoA + H+ | cytosol | 2.3.1.157 | YP_001297303.1 | -
UDP-N-acetylglucosamine diphosphorylase | N-Acetyl-D-glucosamine 1-phosphate + H+ + UTP => Diphosphate + UDP-N-acetyl-D-glucosamine | cytosol | 2.7.7.23 | YP_001297303.1 | -
UDP-N-acetylglucosamine 1-carboxyvinyltransferase | Phosphoenolpyruvate + UDP-N-acetyl-D-glucosamine => Phosphate + UDP-N-acetyl-3-O-(1-carboxyvinyl)-D-glucosamine | cytosol | 2.5.1.7 | YP_001296879.1 | -
UDP-N-acetylenolpyruvoylglucosamine reductase | H+ + NADPH + UDP-N-acetyl-3-O-(1-carboxyvinyl)-D-glucosamine => NADP+ + UDP-N-acetylmuramate | cytosol | 1.3.1.98 | YP_001296862.1 | -
UDP-N-acetylmuramoyl-L-alanine synthetase | L-Alanine + ATP + UDP-N-acetylmuramate => ADP + H+ + Phosphate + UDP-N-acetylmuramoyl-L-alanine | cytosol | 6.3.2.8 | YP_001296247.1 or YP_001296920.1 | -
UDP-N-acetylmuramoyl-L-alanyl-D-glutamate synthetase | ATP + D-Glutamate + UDP-N-acetylmuramoyl-L-alanine => ADP + H+ + Phosphate + UDP-N-acetylmuramoyl-L-alanyl-D-glutamate | cytosol | 6.3.2.9 | YP_001296923.1 | -
UDP-N-acetylmuramoyl-L-alanyl-D-glutamyl-meso-2,6-diaminopimelate synthetase | Meso-2,6-Diaminoheptanedioate + ATP + UDP-N-acetylmuramoyl-L-alanyl-D-glutamate => ADP + H+ + Phosphate + UDP-N-acetylmuramoyl-L-alanyl-D-gamma-glutamyl-meso-2,6-diaminopimelate | cytosol | 6.3.2.13 | YP_001296925.1 | -
Alpha-D-glucose cytidylyltransferase | CTP + D-Glucose 1-phosphate + H+ <=> Diphosphate + CDP-glucose | cytosol | 2.7.7.33 | - | -
CDP glucose 4 6 dehydratase | CDP-glucose => H2O + CDP-4-dehydro-6-deoxy-D-glucose | cytosol | 4.2.1.45 | - | -
CDP 4 dehydro 6 deoxyglucose reductase | H+ + NADH + CDP-4-dehydro-6-deoxy-D-glucose => H2O + NAD+ + CDP-4-dehydro-3-6-dideoxy-D-glucose | cytosol | - | - | -
CDP abequose synthase | H+ + NADH + CDP-4-dehydro-3-6-dideoxy-D-glucose => NAD+ + CDP-abequose | cytosol | - | - | -
Abequosyl transferase | CDP-abequose + Undecaprenyl diphosphate galactose-rhamnose-mannose => CDP + H+ + Undecaprenyl diphosphate galactose-rhamnose-mannose-abequose | cytosol | - | - | -
O-antigen Acetyl-Transferase | Acetyl-CoA + Undecaprenyl diphosphate galactose-rhamnose-mannose-abequose => CoA + Undecaprenyl diphosphate galactose-rhamnose-mannose-abequose-acetyl | cytosol | - | - | -
Glucose-1-phosphate thymidylyltransferase | DTTP + D-Glucose 1-phosphate + H+ => DTDPglucose + Diphosphate | cytosol | 2.7.7.24 | YP_001296187.1 | -
DTDPglucose 4,6-dehydratase | DTDPglucose => DTDP-4-dehydro-6-deoxy-D-glucose + H2O | cytosol | 4.2.1.46 | YP_001296163.1 or YP_001296171.1 or YP_001296188.1 | -
DTDP-4-dehydrorhamnose 3,5-epimerase | DTDP-4-dehydro-6-deoxy-D-glucose => DTDP-4-dehydro-6-deoxy-L-mannose | cytosol | 5.1.3.13 | YP_001297333.1 | -
DTDP-4-dehydrorhamnose reductase | DTDP-4-dehydro-6-deoxy-L-mannose + H+ + NADPH => DTDP-L-rhamnose + NADP+ | cytosol | 1.1.1.133 | YP_001297332.1 | -
Rhamnosyl transferase | DTDP-L-rhamnose + Undecaprenyl diphosphate galactose => DTDP + H+ + Undecaprenyl diphosphate galactose-rhamnose | cytosol | - | - | -
Mannosyl transferase | GDP-D-mannose + Undecaprenyl diphosphate galactose-rhamnose => GDP + H+ + Undecaprenyl diphosphate galactose-rhamnose-mannose | cytosol | - | - | -
UTP-glucose-1-phosphate uridylyltransferase (irreversible) | D-Glucose 1-phosphate + H+ + UTP => Diphosphate + UDPglucose | cytosol | 2.7.7.9 | YP_001297303.1 | -
UDPglucose 6-dehydrogenase | H2O + 2 NAD+ + UDPglucose => 3 H+ + 2 NADH + UDP-D-glucuronate | cytosol | 1.1.1.22 | YP_001296189.1 | -
Glutamine-fructose-6-phosphate transaminase | D-Fructose 6-phosphate + L-Glutamine => D-Glucosamine 6-phosphate + L-Glutamate | cytosol | 2.6.1.16 | YP_001295049.1 | -
Phosphoglucosamine mutase | D-Glucosamine 1-phosphate <=> D-Glucosamine 6-phosphate | cytosol | 5.4.2.10 | - | -
Glutamate racemase | D-Glutamate <=> L-Glutamate | cytosol | 5.1.1.3 | YP_001296963.1 | -
Mannose-1-phosphate guanylyltransferase (GDP) | GDP + H+ + D-Mannose 1-phosphate => GDP-D-mannose + Phosphate | cytosol | 2.7.7.22 | YP_001296273.1 | -
Undecaprenyl-diphosphatase | H2O + Undecaprenyl diphosphate => H+ + Phosphate + Undecaprenyl phosphate | cytosol | - | YP_001297214.1 | -
Undecaprenol-phosphate galactosephosphotransferase | 2 H+ + Undecaprenyl phosphate + UDPgalactose => UMP + Undecaprenyl diphosphate galactose | cytosol | - | - | -
Undecaprenyl-diphosphatase (periplasm) | H2O + Undecaprenyl diphosphate => H+ + Phosphate + Undecaprenyl phosphate | extracellular space | - | YP_001297214.1 | -

Genes: YP_001297116.1, YP_001295872.1, YP_001295918.1, YP_001296275.1, YP_001295137.1, YP_001297122.1, YP_001297141.1, YP_001297235.1, YP_001295574.1, YP_001296636.1, YP_001295769.1, YP_001297293.1, YP_001297303.1, YP_001296187.1, YP_001295049.1, YP_001296963.1, YP_001296273.1, YP_001296924.1, YP_001297333.1, YP_001297332.1, YP_001296163.1, YP_001296171.1, YP_001296188.1, YP_001296925.1, YP_001296879.1, YP_001296921.1, YP_001296923.1, YP_001296247.1, YP_001296920.1, YP_001296862.1, YP_001297214.1, YP_001296189.1, YP_001296282.1

Subsystem: Cell Envelope Biosynthesis